Organism: Candidatus Fukatsuia symbiotica. Proteins placed by automatic annotation (unreviewed entries).

Sub-pathway: glycine from L-serine
Step 1 of 1: glycine hydroxymethyltransferase (EC 2.1.2.1). Genes: glyA (CCS41_04890, A0A2U8I4A0)
  (6R)-5,10-methylene-5,6,7,8-tetrahydrofolate + glycine + H2O = (6S)-5,6,7,8-tetrahydrofolate + L-serine [RHEA:15481]

Pathway: glycine biosynthesis (amino-acid biosynthesis) in Candidatus Fukatsuia symbiotica.
